Dafachronic acid biosynthesis in Leptotrombidium deliense

Class: Steroid hormone biosynthesis. Proteins placed by automatic annotation (unreviewed entries).

Member: cholesterol 7-desaturase (EC 1.14.19.21). Genes: B4U80_08670 (A0A443RX73), B4U80_07348 (A0A443S2X0)
  cholesterol + NADPH + O2 + H(+) = 7-dehydrocholesterol + NADP(+) + 2 H2O [RHEA:45024]
  cholesterol + NADH + O2 + H(+) = 7-dehydrocholesterol + NAD(+) + 2 H2O [RHEA:51644]
